Fructose and mannose metabolism in Clostridium ultunense DSM 10521
Subsystem of EMBL GEMs Clostridium ultunense DSM 10521, a genome-scale metabolic model of Clostridium ultunense DSM 10521. It holds 4 reactions and 5 genes.
The model file names no subsystems; reactions are grouped by the subsystem or pathway that their identifiers have in BiGG, VMH, KEGG or MetaCyc, so a group may be only a fragment of its pathway.

reaction | equation | compartment | EC | gene rule | PMID
FBA2: D Fructose 1 phosphate D glyceraldehyde 3 phosphate lyase | D-Fructose 1-phosphate <-> Dihydroxyacetone phosphate + D-Glyceraldehyde | cytosol | 4.1.2.13 | CUL_RS0102615 [WP_025640411_1] or CUL_RS0105555 [WP_025640764_1] | -
MAN1PT: Mannose 1 phosphate guanylyltransferase | GTP + H+ + D-Mannose 1-phosphate -> GDP-D-mannose + Diphosphate | cytosol | 2.7.7.13 | CUL_RS0102575 [WP_051403481_1] | -
RMNt: L-rhamnose transport via proton symport | H+ [extracellular space] + L-Rhamnose [extracellular space] -> H+ [cytosol] + L-Rhamnose [cytosol] | several | - | - | -
SBTD_D2: D sorbitol dehydrogenase  D fructose producing | NAD+ + D-Sorbitol -> D-Fructose + H+ + NADH | cytosol | 1.1.1.15 | CUL_RS0102620 [WP_025640412_1] or CUL_RS0104950 [WP_025640698_1] | -

Genes: CUL_RS0102615, CUL_RS0105555, CUL_RS0102575, CUL_RS0102620, CUL_RS0104950